UDP-alpha-D-glucuronate biosynthesis in Salinisphaera hydrothermalis C41B8

Class: Nucleotide-sugar biosynthesis. Proteins placed by automatic annotation (unreviewed entries).

Sub-pathway: UDP-alpha-D-glucuronate from UDP-alpha-D-glucose
Step 1 of 1: UDP-glucose 6-dehydrogenase (EC 1.1.1.22). Genes: C41B8_07552 (A0A084IMF0)
  UDP-alpha-D-glucose + 2 NAD(+) + H2O = UDP-alpha-D-glucuronate + 2 NADH + 3 H(+) [RHEA:23596]
